L-leucine degradation in Colletotrichum higginsianum IMI 349063

Class: Amino-acid degradation. Proteins placed by automatic annotation (unreviewed entries).

Sub-pathway: (S)-3-hydroxy-3-methylglutaryl-CoA from 3-isovaleryl-CoA
Step 2 of 3: methylcrotonoyl-CoA carboxylase (EC 6.4.1.4). Genes: CH63R_07422 (H1W2B0), CH63R_05894 (A0A1B7YDV7)
  3-methylbut-2-enoyl-CoA + hydrogencarbonate + ATP = 3-methyl-(2E)-glutaconyl-CoA + ADP + phosphate + H(+) [RHEA:13589]
